One subsystem of EMBL GEMs Helcococcus kunzii ATCC 51366, a genome-scale metabolic model of Helcococcus kunzii ATCC 51366: 4 reactions and 3 genes.
The model file names no subsystems; reactions are grouped by the subsystem or pathway that their identifiers have in BiGG, VMH, KEGG or MetaCyc, so a group may be only a fragment of its pathway.

- DCMP + H+ + H2O <=> DUMP + Ammonium in the cytosol. DCMP deaminase (EC 3.5.4.12), encoded by HMPREF9709_RS01660.
- Cytosine + Alpha-D-Ribose 1-phosphate => Cytidine + Phosphate in the cytosol. Pyrimidine-nucleoside phosphorylase (cytosine) (EC 2.4.2.2), encoded by HMPREF9709_RS00640.
- Cytidine + ITP => CMP + H+ + IDP in the cytosol. ITP:cytidine 5'-phosphotransferase (EC 2.7.1.48), encoded by udk.
- ITP + Uridine => H+ + IDP + UMP in the cytosol. Uridine kinase (ITP:Uridine) (EC 2.7.1.48), encoded by udk.

Subsystem: Pyrimidine metabolism